Organism: Ilyobacter polytropus DSM 2926. Proteins placed by automatic annotation (unreviewed entries).

Sub-pathway: acetyl-CoA from acetate
Step 1 of 2: acetate kinase (EC 2.7.2.1). Genes: ackA (Ilyop_0542, E3H6B7)
  acetate + ATP = acetyl phosphate + ADP [RHEA:11352]

Pathway: acetyl-CoA biosynthesis (metabolic intermediate biosynthesis) in Ilyobacter polytropus DSM 2926.
